Organism: Vaccinium macrocarpon
Source: MapMan bin assignment (PLAZA 5.0)

Genes assigned to this bin (2):
- vmacro02910
- vmacro14624

MapMan bin: RNA processing > pre-mRNA splicing > U2-type-intron-specific major spliceosome > U2 small nuclear ribonucleoprotein particle (snRNP) > protein factor (U2B)
Identifier: 16.2.1.2.2
Parent bin: RNA processing > pre-mRNA splicing > U2-type-intron-specific major spliceosome > U2 small nuclear ribonucleoprotein particle (snRNP)
